Organism: Glycine max
Source: MapMan bin assignment (PLAZA 5.0)

Genes assigned to this bin (1):
- Glyma.06G229000

MapMan bin: Photosynthesis > photophosphorylation > ATP synthase complex > membrane CF0 subcomplex > subunit c
Identifier: 1.1.9.1.4
Parent bin: Photosynthesis > photophosphorylation > ATP synthase complex > membrane CF0 subcomplex
